A KEGG organism pathway
Organism: Streptomyces armeniacus (Prokaryotes > Bacteria > Actinomycetota > Streptomyces)
The steps and any description are KEGG's general ones. This genome's genes are matched to them by orthology.

Reactions
L-Glutamate => L-Glutamyl 5-phosphate. ATP + L-Glutamate <=> ADP + L-Glutamyl 5-phosphate (R00239, EC 2.7.2.11). Catalysed by glutamate 5-kinase: proB (DVA86_08540), DVA86_14685.
L-Glutamyl 5-phosphate => L-Glutamate 5-semialdehyde. L-Glutamate 5-semialdehyde + Orthophosphate + NADP+ <=> L-Glutamyl 5-phosphate + NADPH + H+ (R03313, EC 1.2.1.41). Catalysed by glutamate-5-semialdehyde dehydrogenase: DVA86_08545, DVA86_14675.

The pathway described above: Carbapenem biosynthesis - Streptomyces armeniacus
KEGG pathway sarm00332
Class: Metabolism > Biosynthesis of other secondary metabolites

Carbapenems are broad-spectrum beta-lactam antibiotics, which are often considered as the antibiotics of last resort. A naturally occurring carbapenem, thienamycin, was first discovered in Streptomyces cattleya. This diagram shows how a simple carbapenem, carbapenem-3-carboxylate, is synthesized from malonyl-CoA and pyrroline-5-carboxylate. For structurally complex carbapenems, such as thienamycin, olivanic acid, epi-thienamycin and carbapenems of the OA-6129 group, uncertainty remains about the mechanism and timing for the inversion of the C-5 carbapenam bridgehead, the desaturation of the C-2/C-3 bond and the attachment of the C-2 and C-6 side chains.
